Organism: Amborella trichopoda
Source: MapMan bin assignment (PLAZA 5.0)

Genes assigned to this bin (1):
- ATR0693G113

MapMan bin: Cellular respiration > oxidative phosphorylation > cytochrome c > CCM cytochrome c maturation system (system I) > CcmABC complex > component CcmC
Identifier: 2.4.4.2.1.3
Parent bin: Cellular respiration > oxidative phosphorylation > cytochrome c > CCM cytochrome c maturation system (system I) > CcmABC complex
